Leuconostoc pseudomesenteroides HF-IBB-469

Carbohydrate-active enzymes of this genome, by CAZy family (locus or protein name [GenBank protein]).
Taxonomy ID: 33968
Lineage: cellular organisms; Bacteria; Bacillati; Bacillota; Bacilli; Lactobacillales; Lactobacillaceae; Leuconostoc
Glycoside Hydrolases (GH) in 36 proteins; GlycosylTransferases (GT) in 32 proteins; Carbohydrate Esterases (CE) in 2 proteins; Carbohydrate-Binding Modules (CBM) in 9 proteins

GH1
  LPHFIBB469_LPHFIBB469_00526 (Bgla_2) [CAN3384187.1]
  LPHFIBB469_LPHFIBB469_00450 (Bgla_1) [CAN3384035.1]
  LPHFIBB469_LPHFIBB469_01193 (Bgla_3) [CAN3385516.1]
  LPHFIBB469_LPHFIBB469_00451 (BglH) [CAN3384037.1]
GH2
  LPHFIBB469_LPHFIBB469_01950 (LacL) [CAN3386944.1]
GH3
  LPHFIBB469_LPHFIBB469_01204 [CAN3385538.1]
GH8
  LPHFIBB469_LPHFIBB469_01026 [CAN3385182.1]
  LPHFIBB469_LPHFIBB469_00846 [CAN3384822.1]
GH13
  LPHFIBB469_LPHFIBB469_00804 (Mall_2) [CAN3384738.1]
  LPHFIBB469_LPHFIBB469_00790 (Mall_1) [CAN3384710.1]
  LPHFIBB469_LPHFIBB469_01015 (Mall_4) [CAN3385160.1]
  LPHFIBB469_LPHFIBB469_01016 (Mall_5) [CAN3385162.1]
  LPHFIBB469_LPHFIBB469_00271 [CAN3383582.1]
  LPHFIBB469_LPHFIBB469_00791 (DexB) [CAN3384712.1]
  LPHFIBB469_LPHFIBB469_00806 (Mall_3) [CAN3384742.1]
GH25
  LPHFIBB469_LPHFIBB469_01233 [CAN3385596.1]
  LPHFIBB469_LPHFIBB469_00608 [CAN3384349.1]
  LPHFIBB469_LPHFIBB469_01641 [CAN3386404.1]
  LPHFIBB469_LPHFIBB469_00754 [CAN3384640.1]
GH32
  LPHFIBB469_LPHFIBB469_01189 (ScrB) [CAN3385508.1]
  LPHFIBB469_LPHFIBB469_01209 (SacA) [CAN3385548.1]
GH36
  LPHFIBB469_LPHFIBB469_00486 (MelA) [CAN3384107.1]
GH43+CBM91
  LPHFIBB469_LPHFIBB469_01965 (XynB) [CAN3386974.1]
GH65
  LPHFIBB469_LPHFIBB469_01677 (TrepP) [CAN3386474.1]
  LPHFIBB469_LPHFIBB469_00800 (MalP) [CAN3384730.1]
GH70
  LPHFIBB469_LPHFIBB469_00964 (Gtfc_1) [CAN3385058.1]
  LPHFIBB469_LPHFIBB469_00965 (Gtfc_2) (fragment) [CAN3385060.1]
  LPHFIBB469_LPHFIBB469_02116 (Gtfc_3) [CAN3387261.1]
GH73
  LPHFIBB469_LPHFIBB469_01600 (LytG) [CAN3386324.1]
  LPHFIBB469_LPHFIBB469_01714 (MltG) [CAN3386529.1]
GH94
  LPHFIBB469_LPHFIBB469_01203 [CAN3385536.1]
GH104
  LPHFIBB469_LPHFIBB469_00002 [CAN3382897.1]
GH170
  LPHFIBB469_LPHFIBB469_00080 [CAN3383125.1]
GT2
  LPHFIBB469_LPHFIBB469_01062 (Ykot_2) [CAN3385254.1]
  LPHFIBB469_LPHFIBB469_00611 [CAN3384355.1]
  LPHFIBB469_LPHFIBB469_01066 (PgaC) [CAN3385262.1]
  LPHFIBB469_LPHFIBB469_00606 (Ykot_1) [CAN3384345.1]
  LPHFIBB469_LPHFIBB469_01830 [CAN3386725.1]
  LPHFIBB469_LPHFIBB469_00587 [CAN3384307.1]
  LPHFIBB469_LPHFIBB469_00845 [CAN3384820.1]
  LPHFIBB469_LPHFIBB469_00615 (CsbB) [CAN3384363.1]
  LPHFIBB469_LPHFIBB469_01477 (Icaa_2) [CAN3386082.1]
  LPHFIBB469_LPHFIBB469_00585 [CAN3384303.1]
  LPHFIBB469_LPHFIBB469_00972 [CAN3385074.1]
  LPHFIBB469_LPHFIBB469_00244 (Icaa_1) [CAN3383515.1]
  LPHFIBB469_LPHFIBB469_00618 [CAN3384369.1]
  LPHFIBB469_LPHFIBB469_01025 [CAN3385180.1]
GT4
  LPHFIBB469_LPHFIBB469_01831 [CAN3386727.1]
  LPHFIBB469_LPHFIBB469_02137 (PglH) [CAN3387303.1]
  LPHFIBB469_LPHFIBB469_01833 (Epsd_2) [CAN3386731.1]
  LPHFIBB469_LPHFIBB469_02050 (Gtfa_4) [CAN3387133.1]
  LPHFIBB469_LPHFIBB469_01971 (Gtfa_3) [CAN3386986.1]
  LPHFIBB469_LPHFIBB469_01834 [CAN3386733.1]
  LPHFIBB469_LPHFIBB469_00275 (DgS) [CAN3383590.1]
  LPHFIBB469_LPHFIBB469_00274 [CAN3383588.1]
  LPHFIBB469_LPHFIBB469_01336 (Gtfa_2) [CAN3385802.1]
  LPHFIBB469_LPHFIBB469_01335 (Gtfa_1) [CAN3385800.1]
  LPHFIBB469_LPHFIBB469_00583 (Epsd_1) [CAN3384299.1]
GT28
  LPHFIBB469_LPHFIBB469_00515 (MurG) [CAN3384165.1]
GT51
  LPHFIBB469_LPHFIBB469_01393 (PbpF) [CAN3385914.1]
  LPHFIBB469_LPHFIBB469_01506 (PonA) [CAN3386138.1]
GT111
  LPHFIBB469_LPHFIBB469_00613 [CAN3384359.1]
GT113
  LPHFIBB469_LPHFIBB469_01750 (Gtf3) [CAN3386573.1]
GT119
  LPHFIBB469_LPHFIBB469_00113 (RodA) [CAN3383183.1]
  LPHFIBB469_LPHFIBB469_00405 (FtsW) [CAN3383906.1]
CE4
  LPHFIBB469_LPHFIBB469_01068 (IcaB) [CAN3385266.1]
CE9
  LPHFIBB469_LPHFIBB469_01762 (NagA) [CAN3386597.1]
CBM34+GH13
  LPHFIBB469_LPHFIBB469_00792 (BbmA) [CAN3384714.1]
CBM50
  LPHFIBB469_LPHFIBB469_01517 [CAN3386160.1]
  LPHFIBB469_LPHFIBB469_00953 [CAN3385036.1]
  LPHFIBB469_LPHFIBB469_01783 [CAN3386637.1]
CBM50+CBM50
  LPHFIBB469_LPHFIBB469_00198 [CAN3383363.1]
  LPHFIBB469_LPHFIBB469_00196 [CAN3383357.1]
CBM50+CBM50+GH73
  LPHFIBB469_LPHFIBB469_01134 [CAN3385398.1]
CBM50+GHnc
  LPHFIBB469_LPHFIBB469_02004 [CAN3387043.1]